Malonyl-CoA biosynthesis in Gallaecimonas pentaromativorans

Class: Lipid metabolism. Proteins placed by automatic annotation (unreviewed entries).

Sub-pathway: malonyl-CoA from acetyl-CoA
Step 1 of 1: biotin carboxylase (EC 6.3.4.14). Genes: EDC28_10744 (A0A3N1P6L5)
  N(6)-biotinyl-L-lysyl-[protein] + hydrogencarbonate + ATP = N(6)-carboxybiotinyl-L-lysyl-[protein] + ADP + phosphate + H(+) [RHEA:13501]
Step 1 of 1: acetyl-CoA carboxytransferase (EC 2.1.3.15). Genes: accD (EDC28_102257, A0A3N1PEJ7), accA (EDC28_10352, A0A3N1PNK9)
  N(6)-carboxybiotinyl-L-lysyl-[protein] + acetyl-CoA = N(6)-biotinyl-L-lysyl-[protein] + malonyl-CoA [RHEA:54728]
